Organism: Halovibrio salipaludis. Proteins placed by automatic annotation (unreviewed entries).

Other members. Genes: CK501_00635 (A0A2A2FAN2)

Pathway: nitrate reduction (assimilation) (nitrogen metabolism) in Halovibrio salipaludis.
